Malonyl-CoA biosynthesis in Lacrimispora algidixylanolytica

Class: Lipid metabolism. Proteins placed by automatic annotation (unreviewed entries).

Sub-pathway: malonyl-CoA from acetyl-CoA
Step 1 of 1: biotin carboxylase (EC 6.3.4.14). Genes: BET01_16745 (A0A419T5R5)
  N(6)-biotinyl-L-lysyl-[protein] + hydrogencarbonate + ATP = N(6)-carboxybiotinyl-L-lysyl-[protein] + ADP + phosphate + H(+) [RHEA:13501]
Step 1 of 1: acetyl-CoA carboxytransferase (EC 2.1.3.15). Genes: accA (BET01_16740, A0A419T638)
  N(6)-carboxybiotinyl-L-lysyl-[protein] + acetyl-CoA = N(6)-biotinyl-L-lysyl-[protein] + malonyl-CoA [RHEA:54728]
